L-arginine biosynthesis in Bacillus mesophilum

Class: Amino-acid biosynthesis. Proteins placed by automatic annotation (unreviewed entries).

Sub-pathway: N(2)-acetyl-L-ornithine from L-glutamate
Step 1 of 4: amino-acid N-acetyltransferase (EC 2.3.1.1); glutamate N-acetyltransferase (EC 2.3.1.35). Genes: argJ (F7732_16890, A0A7V7UU65)
  L-glutamate + acetyl-CoA = N-acetyl-L-glutamate + CoA + H(+) [RHEA:24292]
  N(2)-acetyl-L-ornithine + L-glutamate = N-acetyl-L-glutamate + L-ornithine [RHEA:15349]
Step 2 of 4: acetylglutamate kinase (EC 2.7.2.8). Genes: argB (F7732_16885, A0A7V7RJA1)
  N-acetyl-L-glutamate + ATP = N-acetyl-L-glutamyl 5-phosphate + ADP [RHEA:14629]
Step 3 of 4: N-acetyl-gamma-glutamyl-phosphate reductase (EC 1.2.1.38). Genes: argC (F7732_16895, A0A7V7UTW2)
  N-acetyl-L-glutamate 5-semialdehyde + phosphate + NADP(+) = N-acetyl-L-glutamyl 5-phosphate + NADPH + H(+) [RHEA:21588]
Step 4 of 4: acetylornithine transaminase (EC 2.6.1.11). Genes: argD (F7732_16880, A0A7V7RKE8)
  N(2)-acetyl-L-ornithine + 2-oxoglutarate = N-acetyl-L-glutamate 5-semialdehyde + L-glutamate [RHEA:18049]

Sub-pathway: carbamoyl phosphate from bicarbonate
Step 1 of 1: carbamoyl-phosphate synthase (glutamine-hydrolyzing) (EC 6.3.5.5). Genes: carA (F7732_01905, A0A7V7RQX6), carA (F7732_16875, A0A7V7UTK2)
  hydrogencarbonate + L-glutamine + 2 ATP + H2O = carbamoyl phosphate + L-glutamate + 2 ADP + phosphate + 2 H(+) [RHEA:18633]
  L-glutamine + H2O = L-glutamate + NH4(+) [RHEA:15889]
Step 1 of 1: carbamoyl-phosphate synthase (glutamine-hydrolyzing) (EC 6.3.5.5); carbamoyl-phosphate synthase (ammonia) (EC 6.3.4.16). Genes: carB (F7732_16870, A0A7V7RJ96), carB (F7732_01910, A0A7V7UX17)
  hydrogencarbonate + L-glutamine + 2 ATP + H2O = carbamoyl phosphate + L-glutamate + 2 ADP + phosphate + 2 H(+) [RHEA:18633]
  hydrogencarbonate + NH4(+) + 2 ATP = carbamoyl phosphate + 2 ADP + phosphate + 2 H(+) [RHEA:18029]

Sub-pathway: L-arginine from L-ornithine and carbamoyl phosphate
Step 2 of 3: argininosuccinate synthase (EC 6.3.4.5). Genes: argG (F7732_09120, A0A7V7RNS6)
  L-citrulline + L-aspartate + ATP = 2-(N(omega)-L-arginino)succinate + AMP + diphosphate + H(+) [RHEA:10932]
Step 3 of 3: argininosuccinate lyase (EC 4.3.2.1). Genes: argH (F7732_09115, A0A7V7RPT2)
  2-(N(omega)-L-arginino)succinate = fumarate + L-arginine [RHEA:24020]

Not placed at a step:
Other members. Genes: argR (F7732_06905, A0A7V7RN48)
